MapMan bin: Vesicle trafficking > multi-pathway trafficking regulation > vesicle tethering > GARP/EARP complexes > component VPS53/HIT1
Species: Beta vulgaris subsp. vulgaris
Database: MapMan bin assignment (MapMan store resource 534)
Identifier: 22.5.2.8.3
Parent bin: Vesicle trafficking > multi-pathway trafficking regulation > vesicle tethering > GARP/EARP complexes

Genes assigned to this bin (1):
- bv9_211570_yucj
